L-homocysteine biosynthesis in Ruegeria meonggei

Class: Amino-acid biosynthesis. Proteins placed by automatic annotation (unreviewed entries).

Sub-pathway: L-homocysteine from S-adenosyl-L-homocysteine
Step 1 of 1: adenosylhomocysteinase (EC 3.13.2.1). Genes: ahcY (RUM8411_01909, A0A1X6Z6N2)
  S-adenosyl-L-homocysteine + H2O = L-homocysteine + adenosine [RHEA:21708]
